Organism: Sphingomonas parva (ex Maeng et al. 2020). Proteins placed by automatic annotation (unreviewed entries).

Member: pyruvate, water dikinase (EC 2.7.9.2). Genes: E2493_09155 (A0A4Y8ZTG1)
  pyruvate + ATP + H2O = phosphoenolpyruvate + AMP + phosphate + 2 H(+) [RHEA:11364]
Member: glucose-6-phosphate isomerase (EC 5.3.1.9). Genes: pgi (E2493_15630, A0A4Y8ZMR8)
  alpha-D-glucose 6-phosphate = beta-D-fructose 6-phosphate [RHEA:11816]
Member: triose-phosphate isomerase (EC 5.3.1.1). Genes: tpiA (E2493_15535, A0A4Y8ZPU3)
  D-glyceraldehyde 3-phosphate = dihydroxyacetone phosphate [RHEA:18585]
Member: phosphoenolpyruvate carboxykinase (ATP) (EC 4.1.1.49). Genes: pckA (E2493_11560, A0A4Y8ZRV5)
  oxaloacetate + ATP = phosphoenolpyruvate + ADP + CO2 [RHEA:18617]

Pathway: gluconeogenesis (carbohydrate biosynthesis) in Sphingomonas parva (ex Maeng et al. 2020).
